Protein homeostasis > autophagy > phagophore expansion > ATG8-binding cargo receptor activities > cargo receptor protein (ATI1/2)
Schrenkiella parvula, MapMan bin assignment (PLAZA 5.0)

Identifier: 19.3.3.1.1
Parent bin: Protein homeostasis > autophagy > phagophore expansion > ATG8-binding cargo receptor activities

Genes assigned to this bin (2):
- Sp6g00430
- Sp4g28050
